Phagosome - Conger conger (European conger)
KEGG pathway ccog04145
Organism: Conger conger (European conger) (Eukaryotes > Animals > Fishes > other Teleostei)
Derived from the reference map by orthology, which does not show that the pathway is active here.
Class: Cellular Processes > Transport and catabolism

## Interactions and regulation (reference wiring, genes placed by orthology)
- Key: -> activation, -| inhibition, => induced expression, =| repressed expression, --- binding, -+- dissociation, ..> indirect effect, -/- lost interaction, ... state change.
- the complex of eea1 + rab5ab group (rab5ab, rab5aa, rab5b, rab5c, 133109891 [RAB5B]) --- pik3c3
- the complex of dync1h1 group (dync1h1, dync2h1, dync1i1, dync1li2, dync1li1, 133123740 [DYNC1I], 133111002 [DYNC1LI], 133136190 [DYNC1LI]) + rab7b group (rab7b, 133109872 [RAB7A], 133138192 [RAB7A], zgc:100918) + rilp --- the complex of 133110082 [TUBA] group (133110082 [TUBA], 133110132 [TUBA], 133115733 [TUBA], 133116194 [TUBA], 133116195 [TUBA], 133116437 [TUBA], 133116458 [TUBA], 133116485 [TUBA], 133117964 [TUBA], 133124619 [TUBA], 133125219 [TUBA], 133132382 [TUBA], 133137587 [TUBA], 133138201 [TUBA], 133138202 [TUBA], 133138394 [TUBA], 133138451 [TUBA], 133138624 [TUBA], 133140842 [TUBA], 133141759 [TUBA]) + tubb1 group (tubb1, tubb5, tubb6, tubb4ba, 133111162 [TUBB], 133113905 [TUBB], 133114281 [TUBB], 133116835 [TUBB], 133127485 [TUBB], 133131312 [TUBB], 133132242 [TUBB], 133135474 [TUBB], 133140886 [TUBB])
- 133110082 [TUBA] group --- tubb1 group

## Genes
- pik3c3 (133134514): phosphatidylinositol 3-kinase [K00914; EC 2.7.1.137]
- pikfyve (133124991): 1-phosphatidylinositol-3-phosphate 5-kinase [K00921; EC 2.7.1.150]
- pik3cb (133107863): phosphatidylinositol-4,5-bisphosphate 3-kinase catalytic subunit alpha/beta/delta [K00922; EC 2.7.1.153]
- pik3cd (133109822): phosphatidylinositol-4,5-bisphosphate 3-kinase catalytic subunit alpha/beta/delta [K00922; EC 2.7.1.153]
- zgc:158659 (133124427): phosphatidylinositol-4,5-bisphosphate 3-kinase catalytic subunit alpha/beta/delta [K00922; EC 2.7.1.153]
- 133126312: phosphatidylinositol-4,5-bisphosphate 3-kinase catalytic subunit alpha/beta/delta [K00922; EC 2.7.1.153]
- 133128482: phosphatidylinositol-4,5-bisphosphate 3-kinase catalytic subunit alpha/beta/delta [K00922; EC 2.7.1.153]
- alp3 (133107535): (RefSeq) alkaline phosphatase, tissue-nonspecific isozyme [K01077; EC 3.1.3.1]
- 133125970: intestinal-type alkaline phosphatase 1-like [K01077; EC 3.1.3.1]
- 133126859: intestinal-type alkaline phosphatase-like [K01077; EC 3.1.3.1]
- 133128867: LOW QUALITY PROTEIN: alkaline phosphatase-like [K01077; EC 3.1.3.1]
- 133138302: alkaline phosphatase-like [K01077; EC 3.1.3.1]
- 133128135: cathepsin B [K01363; EC 3.4.22.1]
- 133122481: procathepsin L-like [K01365; EC 3.4.22.15]
- cts12 (133126590): (RefSeq) procathepsin L [K01365; EC 3.4.22.15]
- ctsla (133140500): (RefSeq) cathepsin La [K01365; EC 3.4.22.15]
- 133141819: procathepsin L-like [K01365; EC 3.4.22.15]
- 133125746: cathepsin S-like [K01368; EC 3.4.22.27]
- ctsk (133125741): cathepsin K [K01371; EC 3.4.22.38]
- 133136640: cathepsin K [K01371; EC 3.4.22.38]
- dnm3a (133127432): dynamin 1/3 [K01528; EC 3.6.5.5]
- dnm1b (133140224): dynamin 1/3 [K01528; EC 3.6.5.5]
- 133141493: dynamin 1/3 [K01528; EC 3.6.5.5]
- 133136587: V-type proton ATPase subunit H-like isoform X1 [K02144]
- 133133155: V-type H+-transporting ATPase subunit A [K02145; EC 7.1.2.2]
- 133130656: V-type proton ATPase subunit d 1-like [K02146]
- atp6v1b2a (133118479): V-type H+-transporting ATPase subunit B [K02147]
- 133140873: V-type H+-transporting ATPase subunit B [K02147]
- 133141851: V-type H+-transporting ATPase subunit B [K02147]
- atp6v1c2 (133108030): V-type H+-transporting ATPase subunit C [K02148]
- 133129578: V-type H+-transporting ATPase subunit C [K02148]
- atp6v1c1b (133137017): V-type H+-transporting ATPase subunit C [K02148]
- atp6v1d (133129235): V-type H+-transporting ATPase subunit D [K02149]
- 133135211: V-type H+-transporting ATPase subunit E [K02150]
- atp6v1f (133135370): V-type H+-transporting ATPase subunit F [K02151]
- 133136164: V-type H+-transporting ATPase subunit G [K02152]
- 133140445: V-type H+-transporting ATPase subunit G [K02152]
- atp6v1g1 (133142310): V-type H+-transporting ATPase subunit G [K02152]
- atp6v0e2 (133122033): V-type H+-transporting ATPase subunit e [K02153]
- atp6v0e1 (133124386): V-type H+-transporting ATPase subunit e [K02153]
- 133115180: V-type H+-transporting ATPase subunit a [K02154]
- 133116699: V-type H+-transporting ATPase subunit a [K02154]
- si:ch73-173p19.2 (133126612): V-type H+-transporting ATPase subunit a [K02154]
- 133135724: V-type H+-transporting ATPase subunit a [K02154]
- atp6v0a2b (133140110): V-type H+-transporting ATPase subunit a [K02154]
- 133141495: V-type H+-transporting ATPase subunit a [K02154]
- 133115358: V-type H+-transporting ATPase 16kDa proteolipid subunit [K02155]
- atp6v0cb (133122076): V-type H+-transporting ATPase 16kDa proteolipid subunit [K02155]
- pik3r2 (133125866): phosphoinositide-3-kinase regulatory subunit alpha/beta/delta [K02649]
- pik3r3b (133126148): phosphoinositide-3-kinase regulatory subunit alpha/beta/delta [K02649]
- 133128776: phosphoinositide-3-kinase regulatory subunit alpha/beta/delta [K02649]
- 133140177: phosphoinositide-3-kinase regulatory subunit alpha/beta/delta [K02649]
- pik3r1 (133141682): phosphoinositide-3-kinase regulatory subunit alpha/beta/delta [K02649]
- atp6v0b (133129413): V-type H+-transporting ATPase 21kDa proteolipid subunit [K03661]
- atp6ap1a (133110093): V-type H+-transporting ATPase S1 subunit [K03662]
- 133139302: V-type H+-transporting ATPase S1 subunit [K03662]
- 133111318: complement C3-like [K03990]
- 133113292: complement C3-like [K03990]
- 133117566: ras-related C3 botulinum toxin substrate 1 [K04392]
- dctn1b (133130062): (RefSeq) dynactin subunit 1 isoform X1 [K04648]
- 133134695: dynactin subunit 1-like isoform X1 [K04648]
- thbs2a (133118055): thrombospondin-2 isoform X1 [K04659]
- 133121827: thrombospondin 2/3/4/5 [K04659]
- thbs3a (133123786): thrombospondin-3a isoform X1 [K04659]
- comp (133125846): cartilage oligomeric matrix protein [K04659]
- 133136582: thrombospondin 2/3/4/5 [K04659]
- 133140930: thrombospondin 2/3/4/5 [K04659]
- 133141732: thrombospondin 2/3/4/5 [K04659]
- 133119098: cystic fibrosis transmembrane conductance regulator [K05031; EC 5.6.1.6]
- cftr (133134733): cystic fibrosis transmembrane conductance regulator [K05031; EC 5.6.1.6]
- tlr1 (133134586): toll-like receptor 1 [K05398]
- tap1 (133127402): ATP-binding cassette, subfamily B (MDR/TAP), member 2 [K05653; EC 7.4.2.14]
- tap2t (133115880): ATP-binding cassette, subfamily B (MDR/TAP), member 3 [K05654; EC 7.4.2.14]
- tap2a (133136500): ATP-binding cassette, subfamily B (MDR/TAP), member 3 [K05654; EC 7.4.2.14]
- 133113998: actin, cytoplasmic 1 [K05692]
- 133114977: actin, cytoplasmic 1-like [K05692]
- 133126197: integrin beta 1 [K05719]
- 133126343: integrin beta 1 [K05719]
- 133136282: integrin beta 1 [K05719]
- 133137187: integrin beta 1 [K05719]
- syk (133142014): (RefSeq) tyrosine-protein kinase SYK isoform X1 [K05855; EC 2.7.10.2]
- cd36 (133119325): CD36 antigen [K06259]
- 133114051: integrin alpha M [K06461]
- 133123871: integrin beta-2-like isoform X1 [K06464]
- 133140729: integrin alpha 2 [K06481]
- 133141869: integrin alpha 2 [K06481]
- 133110270: integrin alpha 5 [K06484]
- itga5 (133138458): integrin alpha-5 [K06484]
- 133116478: integrin alpha V [K06487]
- itgav (133123387): integrin alpha-V [K06487]
- 133114517: integrin beta 3 [K06493]
- 133122394: integrin beta 3 [K06493]
- 133109972: CD63 antigen [K06497]
- cd63 (133138243): CD63 antigen [K06497]
- lamp1a (133117071): lysosomal-associated membrane protein 1/2 [K06528]
- lamp2 (133124231): lysosomal-associated membrane protein 1/2 [K06528]
- itgb5 (133125238): integrin beta-5 isoform X1 [K06588]
- 133123844: class I histocompatibility antigen, F10 alpha chain-like isoform X1 [K06751]
- 133125144: class I histocompatibility antigen, F10 alpha chain-like isoform X1 [K06751]
- 133129641: major histocompatibility complex class I-related gene protein-like [K06751]
- 133129643: major histocompatibility complex class I-related gene protein-like isoform X1 [K06751]
- 133129772: major histocompatibility complex class I-related gene protein-like isoform X1 [K06751]
- 133129773: zinc-alpha-2-glycoprotein-like isoform X1 [K06751]
- 133136484: putative HLA class I histocompatibility antigen, alpha chain H isoform X1 [K06751]
- 133136501: patr class I histocompatibility antigen, A-108 alpha chain-like isoform X1 [K06751]
- 133136502: patr class I histocompatibility antigen, A-108 alpha chain-like isoform X1 [K06751]
- 133138707: LOW QUALITY PROTEIN: class I histocompatibility antigen, F10 alpha chain-like [K06751]
- 133121913: H-2 class II histocompatibility antigen, E-S beta chain-like [K06752]
- 133121409: immunoglobulin heavy chain [K06856]
- 133127391: protein transport protein SEC61 subunit gamma and related proteins [K07342]
- sec61g (133136444): protein transport protein SEC61 subunit gamma and related proteins [K07342]
- 133110082: tubulin alpha-1B chain-like [K07374]
- 133110132: tubulin alpha chain [K07374]
- 133115733: tubulin alpha-8 chain-like [K07374]
- 133116194: tubulin alpha-1A chain-like [K07374]
- 133116195: tubulin alpha chain-like [K07374]
- 133116437: tubulin alpha-8 chain-like [K07374]
- 133116458: tubulin alpha chain-like [K07374]
- 133116485: tubulin alpha chain [K07374]
- 133117964: tubulin alpha-8 chain-like [K07374]
- 133124619: tubulin alpha chain-like [K07374]
- 133125219: tubulin alpha chain-like [K07374]
- 133132382: tubulin alpha-1C chain [K07374]
- 133137587: tubulin alpha-8 chain-like [K07374]
- 133138201: tubulin alpha-1A chain-like [K07374]
- 133138202: tubulin alpha-1B chain-like isoform X1 [K07374]
- 133138394: tubulin alpha-8 chain-like isoform X1 [K07374]
- 133138451: tubulin alpha chain-like [K07374]
- 133138624: tubulin alpha-1A chain-like [K07374]
- 133140842: tubulin alpha-1C chain-like [K07374]
- 133141759: tubulin alpha-1C chain-like [K07374]
- tubb1 (133109759): (RefSeq) tubulin beta-1 chain [K07375]
- 133111162: tubulin beta-3 chain [K07375]
- 133113905: tubulin beta-4B chain-like [K07375]
- 133114281: tubulin beta-4B chain-like [K07375]
- 133116835: tubulin beta-4B chain-like [K07375]
- tubb5 (133124840): (RefSeq) tubulin beta-5 chain [K07375]
- tubb6 (133126307): (RefSeq) tubulin, beta 6 class V [K07375]
- 133127485: tubulin beta chain-like [K07375]
- 133131312: tubulin beta chain-like [K07375]
- 133132242: tubulin beta-4B chain [K07375]
- 133135474: tubulin beta-4 chain [K07375]
- 133140886: tubulin beta chain-like [K07375]
- tubb4ba (133141680): (RefSeq) beta-tubulin family protein [K07375]
- rac2 (133115332): Ras-related C3 botulinum toxin substrate 2 [K07860]
- 133112082: Ras-related protein Rab-27A [K07885]
- rab27a (133131130): Ras-related protein Rab-27A [K07885]
- rab27b (133105480): Ras-related protein Rab-27B [K07886]
- rab5ab (133130993): Ras-related protein Rab-5A [K07887]
- rab5aa (133136855): Ras-related protein Rab-5A [K07887]
- 133109891: Ras-related protein Rab-5B [K07888]
- rab5b (133123737): Ras-related protein Rab-5B [K07888]
- rab5c (133122482): Ras-related protein Rab-5C [K07889]
- 133109872: Ras-related protein Rab-7A [K07897; EC 3.6.5.2]
- 133138192: Ras-related protein Rab-7A [K07897; EC 3.6.5.2]
- rab7b (133140386): Ras-related protein Rab-7A [K07897; EC 3.6.5.2]
- zgc:100918 (133142114): Ras-related protein Rab-7A [K07897; EC 3.6.5.2]
- cyba (133112098): cytochrome b-245, alpha polypeptide [K08009]
- ncf2 (133126147): neutrophil cytosolic factor 2 [K08010]
- ncf1 (133132854): neutrophil cytosolic factor 1 [K08011]
- ncf4 (133113825): neutrophil cytosolic factor 4 [K08012]
- canx (133123943): calnexin [K08054]
- si:ch211-274f20.2 (133132537): calnexin [K08054]
- 133128446: calreticulin-like [K08057]
- pik3r4 (133141845): (RefSeq) phosphoinositide 3-kinase regulatory subunit 4 isoform X1 [K08333; EC 2.7.11.1]
- becn1 (133121702): beclin [K08334]
- atg12 (133141245): ubiquitin-like protein ATG12 [K08336]
- atg7 (133110416): ubiquitin-like modifier-activating enzyme ATG7 [K08337]
- atg5 (133127841): autophagy-related protein 5 [K08339]
- gabarapl2 (133111412): GABA(A) receptor-associated protein [K08341]
- 133123898: GABA(A) receptor-associated protein [K08341]
- zgc:92606 (133130614): GABA(A) receptor-associated protein [K08341]
- 133130955: GABA(A) receptor-associated protein [K08341]
- 133132588: GABA(A) receptor-associated protein [K08341]
- atg4da (133118227): cysteine protease ATG4 [K08342; EC 3.4.22.-]
- atg4c (133126441): cysteine protease ATG4 [K08342; EC 3.4.22.-]
- atg4b (133127002): cysteine protease ATG4 [K08342; EC 3.4.22.-]
- atg4a (133132241): cysteine protease ATG4 [K08342; EC 3.4.22.-]
- atg3 (133117128): ubiquitin-like-conjugating enzyme ATG3 [K08343]
- stx7l (133128552): syntaxin 7 [K08488]
- stx18 (133135278): syntaxin 18 [K08492]
- 133133535: synaptosomal-associated protein 23 [K08508]
- 133134015: vesicle-associated membrane protein 7 [K08515]
- sec22bb (133126129): vesicle transport protein SEC22 [K08517]
- 133129499: vesicle transport protein SEC22 [K08517]
- sec61b (133133851): protein transport protein SEC61 subunit beta [K09481]
- 133141902: pulmonary surfactant-associated protein D [K10068]
- m6pr (133135103): cation-dependent mannose-6-phosphate receptor [K10089]
- tlr18 (133131748): toll-like receptor 18 [K10159]
- 133135800: toll-like receptor 2 [K10159]
- 133119068: toll-like receptor 6 [K10169]
- dync1h1 (133105558): (RefSeq) cytoplasmic dynein 1 heavy chain 1 isoform X1 [K10413]
- dync2h1 (133107688): (RefSeq) dynein cytoplasmic 2 heavy chain 1 isoform X1 [K10414]
- dync1i1 (133110457): (RefSeq) cytoplasmic dynein 1 intermediate chain 1 isoform X1 [K10415]
- 133123740: dynein, cytoplasmic 1, intermediate chain 2a isoform X1 [K10415]
- 133111002: cytoplasmic dynein 1 light intermediate chain 2-like [K10416]
- dync1li2 (133130397): (RefSeq) cytoplasmic dynein 1 light intermediate chain 2 isoform X1 [K10416]
- 133136190: cytoplasmic dynein 1 light intermediate chain 1-like isoform X1 [K10416]
- dync1li1 (133136795): (RefSeq) cytoplasmic dynein 1 light intermediate chain 1 isoform X1 [K10416]
- dync2li1 (133118263): (RefSeq) cytoplasmic dynein 2 light intermediate chain 1 [K10417]
- dynll2b (133132113): dynein light chain LC8-type [K10418]
- 133142180: dynein light chain LC8-type [K10418]
- dynlrb1 (133110185): dynein light chain roadblock-type [K10419]
- 133131180: dynein light chain roadblock-type [K10419]
- 133105482: dynein light chain Tctex-type 1/3 [K10420]
- 133116406: dynein light chain Tctex-type 1/3 [K10420]
- dynlt3 (133125178): dynein light chain Tctex-type 1/3 [K10420]
- dynlt1b (133129165): dynein light chain Tctex-type 1/3 [K10420]
- dctn2 (133110628): (RefSeq) dynactin subunit 2 [K10424]
- 133133663: dynactin subunit 3-like isoform X1 [K10425]
- 133137189: dynactin subunit 3-like [K10425]
- dctn4 (133124195): (RefSeq) dynactin subunit 4 isoform X1 [K10426]
- dctn5 (133121728): (RefSeq) dynactin subunit 5 [K10427]
- 133131040: dynactin subunit 6-like [K10428]
- dctn6 (133135492): (RefSeq) dynactin subunit 6 [K10428]
- map1lc3a (133110344): microtubule-associated protein 1 light chain [K10435]
- map1lc3b (133111407): microtubule-associated protein 1 light chain [K10435]
- map1lc3c (133122313): microtubule-associated protein 1 light chain [K10435]
- map1lc3cl (133124767): microtubule-associated protein 1 light chain [K10435]
- 133109997: protein transport protein SEC61 subunit alpha [K10956]
- 133111030: aminopeptidase N [K11140; EC 3.4.11.2]
- 133111103: aminopeptidase N [K11140; EC 3.4.11.2]
- 133130206: aminopeptidase N [K11140; EC 3.4.11.2]
- 133131420: aminopeptidase N [K11140; EC 3.4.11.2]
- 133131550: aminopeptidase N [K11140; EC 3.4.11.2]
- eea1 (133135933): early endosome antigen 1 [K12478]
- nos1 (133140652): nitric-oxide synthase, brain [K13240; EC 1.14.13.39]
- stx4 (133121531): syntaxin 4 [K13502]
- 133125287: vesicle-associated membrane protein 2 [K13504]
- vamp2 (133132578): vesicle-associated membrane protein 2 [K13504]
- 133110662: vesicle-associated membrane protein 3-like [K13505]
- rilp (133108385): Rab-interacting lysosomal protein [K13883]
- 133123920: collagen alpha-2(I) chain-like [K13884]
- scarb1 (133141891): scavenger receptor class B, member 1 [K13885]
- actr1b (133140707): (RefSeq) actin related protein 1B [K16575]
- 133128603: actin-related protein 10-like [K16576]
- 133136910: actin-related protein 10-like [K16576]
- 133123922: thrombospondin 1 [K16857]
- thbs1b (133128669): thrombospondin-1 [K16857]
- atg16l1 (133108007): autophagy-related protein 16-1 [K17890]
- 133127949: autophagy-related protein 16-1 [K17890]
- 133126171: run domain Beclin-1 interacting and cysteine-rich containing protein [K19330]
- rubcn (133128697): run domain Beclin-1 interacting and cysteine-rich containing protein [K19330]
- rabgef1l (133108641): Rab5 GDP/GTP exchange factor [K20131]
- rabgef1 (133133067): Rab5 GDP/GTP exchange factor [K20131]
- 133141332: Rab5 GDP/GTP exchange factor [K20131]
- 133110175: oxysterol-binding protein-related protein 1/2 [K20174]
- osbpl1a (133127219): oxysterol-binding protein-related protein 1/2 [K20174]
- 133136799: oxysterol-binding protein-related protein 1/2 [K20174]
- osbpl2b (133138805): oxysterol-binding protein-related protein 1/2 [K20174]
- vps11 (133132723): vacuolar protein sorting-associated protein 11 [K20179]
- vps16 (133116796): vacuolar protein sorting-associated protein 16 [K20180]
- vps33a (133140643): vacuolar protein sorting-associated protein 33A [K20182]
- vps39 (133133431): Vam6/Vps39-like protein vacuolar protein sorting-associated protein 39 [K20183]
- vps41 (133126431): vacuolar protein sorting-associated protein 41 [K20184]
- mon1a (133110038): vacuolar fusion protein MON1 [K20195]
- mon1ba (133139118): vacuolar fusion protein MON1 [K20195]
- atg16l2 (133108620): autophagy-related protein 16-2 [K20868]
- uvrag (133133814): UV radiation resistance-associated gene protein [K21249]
- cybb (133116385): NADPH oxidase 2 [K21421; EC 1.-.-.-]
- dnm2a (133114459): dynamin 2 [K23484; EC 3.6.5.5]
- 133116378: dynamin 2 [K23484; EC 3.6.5.5]
- 133109780: bactericidal permeability-increasing protein [K25374]
- bpifcl (133138159): bactericidal permeability-increasing protein [K25374]
- ccz1 (133122885): vacuolar fusion protein CCZ1, animal type [K27045]
- gapvd1 (133140194): GTPase-activating protein and VPS9 domain-containing protein 1 [K27566]
- 133142162: GTPase-activating protein and VPS9 domain-containing protein 1 [K27566]
